A KEGG organism pathway
Organism: Camelus dromedarius (Arabian camel) (Eukaryotes > Animals > Mammals > Artiodactyla)
Projected from a reference pathway through KEGG orthologs, so not all of it need apply to this organism.

Interactions and regulation (reference wiring, genes placed by orthology):
* CDH1 activates CTNNB1.
* CTNNB1 is linked to CTNNA1/CTNNA3/CTNNA2 and ARHGAP10 (relation type not given).
* ARHGAP10 activates ACTB group (ACTB, ACTG1, 105104077 [ACTB_G1], 105105716 [ACTB_G1], 116150665 [ACTB_G1]).
* CBL ubiquitinates MET.
* MET phosphorylates GAB1.
* GAB1 activates PIK3R1 group (PIK3R1, PIK3R3, PIK3R2, PIK3CA, PIK3CB, PIK3CD) and CRK/CRKL.
* PIK3R1 group activates CDC42.
* CDC42 activates WASL group (WASL, 105085346 [WASL], 116151035 [WASL], 116155497 [WASL]).
* WASL group activates ACTR2 group (ACTR2, ACTR3, ACTR3B, ARPC5L, ARPC5, ARPC4, ARPC3, ARPC1A, ARPC1B, ARPC2).
* ACTR2 group activates ACTB group.
* CRK/CRKL activates DOCK1.
* SRC activates HCLS1/CTTN and PTK2.
* HCLS1/CTTN activates DNM1/DNM3/DNM2.
* PTK2 activates BCAR1.
* BCAR1 phosphorylates PXN.
* PXN activates ACTB group.
* FN1 activates ITGA5/ITGB1.
* ITGA5/ITGB1 activates ILK.
* ILK phosphorylates PXN.
* ARHGEF26 activates RHOG/105087987 [RHOG]/105090675 [RHOG].
* RHOG/105087987 [RHOG]/105090675 [RHOG] activates ELMO1/ELMO2/ELMO3.
* ELMO1/ELMO2/ELMO3 activates DOCK1.
* WASF1/WASF2 activates ACTR2 group.
* RHOA activates ACTB group.
* VCL activates ACTB group.

Genes:
* PIK3CA (105085928): phosphatidylinositol 4,5-bisphosphate 3-kinase catalytic subunit alpha isoform [K00922; EC 2.7.1.153]
* PIK3CB (105086305): phosphatidylinositol 4,5-bisphosphate 3-kinase catalytic subunit beta isoform [K00922; EC 2.7.1.153]
* PIK3CD (105107003): phosphatidylinositol 4,5-bisphosphate 3-kinase catalytic subunit delta isoform [K00922; EC 2.7.1.153]
* DNM1 (105092581): dynamin-1 isoform X1 [K01528; EC 3.6.5.5]
* DNM3 (105092767): dynamin-3 isoform X2 [K01528; EC 3.6.5.5]
* CTNNB1 (105084622): catenin beta-1 [K02105]
* PIK3R1 (105084758): phosphatidylinositol 3-kinase regulatory subunit alpha isoform X1 [K02649]
* PIK3R3 (105092913): phosphatidylinositol 3-kinase regulatory subunit gamma isoform X2 [K02649]
* PIK3R2 (105101867): phosphatidylinositol 3-kinase regulatory subunit beta isoform X1 [K02649]
* CDC42 (105088868): cell division control protein 42 homolog isoform X1 [K04393]
* CRK (105088123): adapter molecule crk isoform X1 [K04438]
* CRKL (105095221): crk-like protein [K04438]
* RHOA (105087723): transforming protein RhoA [K04513]
* CLTA (105102272): clathrin light chain A isoform X1 [K04644]
* CLTB (105099571): clathrin light chain B isoform X1 [K04645]
* CLTC (105097824): clathrin heavy chain 1 isoform X1 [K04646]
* CBL (105090203): LOW QUALITY PROTEIN: E3 ubiquitin-protein ligase CBL [K04707; EC 2.3.2.27]
* MET (105085321): hepatocyte growth factor receptor isoform X1 [K05099; EC 2.7.10.1]
* CDH1 (105088409): cadherin-1 isoform X2 [K05689]
* CTNNA1 (105090749): catenin alpha-1 [K05691]
* CTNNA3 (105093871): catenin alpha-3 isoform X1 [K05691]
* CTNNA2 (105102327): LOW QUALITY PROTEIN: catenin alpha-2 [K05691]
* 105104077: actin-like [K05692]
* ACTB (105104247): actin, cytoplasmic 1 [K05692]
* 105105716: actin, cytoplasmic 2 [K05692]
* 116150665: actin, cytoplasmic 1-like [K05692]
* ACTG1 (116157849): LOW QUALITY PROTEIN: actin, cytoplasmic 2 [K05692]
* VCL (105092450): vinculin isoform X1 [K05700]
* SRC (105084996): proto-oncogene tyrosine-protein kinase Src isoform X1 [K05704; EC 2.7.10.2]
* FN1 (105086605): fibronectin isoform X1 [K05717]
* ITGB1 (105100650): integrin beta-1 isoform X1 [K05719]
* PTK2 (105095121): focal adhesion kinase 1 isoform X1 [K05725; EC 2.7.10.2]
* BCAR1 (105085072): breast cancer anti-estrogen resistance protein 1 isoform X1 [K05726]
* WASF2 (105100710): LOW QUALITY PROTEIN: wiskott-Aldrich syndrome protein family member 2 [K05748]
* WASF1 (105097105): wiskott-Aldrich syndrome protein family member 1 isoform X2 [K05753]
* ARPC5L (105092629): actin-related protein 2/3 complex subunit 5-like protein [K05754]
* ARPC5 (105096222): actin-related protein 2/3 complex subunit 5 [K05754]
* ARPC4 (105093134): actin-related protein 2/3 complex subunit 4 isoform X1 [K05755]
* ARPC4 (116158292): actin-related protein 2/3 complex subunit 4 [K05755]
* ARPC3 (105102494): actin-related protein 2/3 complex subunit 3 [K05756]
* ARPC1A (105099363): actin-related protein 2/3 complex subunit 1A [K05757]
* ARPC1B (105099397): actin-related protein 2/3 complex subunit 1B [K05757]
* ARPC2 (105096071): actin-related protein 2/3 complex subunit 2 [K05758]
* PXN (105102004): paxillin isoform X1 [K05760]
* HCLS1 (105090309): hematopoietic lineage cell-specific protein [K06106]
* CTTN (105104386): src substrate cortactin isoform X1 [K06106]
* ILK (105097907): integrin-linked protein kinase isoform X1 [K06272; EC 2.7.11.1]
* CAV1 (105085320): caveolin-1 isoform X3 [K06278]
* SHC1 (105089005): SHC-transforming protein 1 isoform X1 [K06279]
* ITGA5 (105101003): integrin alpha-5 isoform X1 [K06484]
* 105087987: rho-related GTP-binding protein RhoG-like [K07863]
* 105090675: rho-related GTP-binding protein RhoG-like [K07863]
* RHOG (105096546): rho-related GTP-binding protein RhoG [K07863]
* GAB1 (105092112): GRB2-associated-binding protein 1 [K09593]
* ELMO1 (105085296): engulfment and cell motility protein 1 isoform X4 [K12366]
* CAV2 (105085318): caveolin-2 isoform X1 [K12958]
* CAV3 (105093147): caveolin-3 [K12959]
* DOCK1 (105100301): dedicator of cytokinesis protein 1 [K13708]
* MAD2L2 (105107030): mitotic spindle assembly checkpoint protein MAD2B [K13728]
* ARHGAP10 (105091202): rho GTPase-activating protein 10 isoform X1 [K13736]
* SEPTIN1 (105102793): septin-1 isoform X1 [K13737]
* CD2AP (105102166): CD2-associated protein isoform X1 [K13738]
* ARHGEF26 (105094502): rho guanine nucleotide exchange factor 26 [K13744]
* SEPTIN3 (105091884): neuronal-specific septin-3 isoform X2 [K16938]
* SEPTIN9 (105092168): LOW QUALITY PROTEIN: septin-9 [K16938]
* SEPTIN12 (105099838): septin-12 isoform X2 [K16938]
* SEPTIN8 (105090152): septin-8 isoform X6 [K16939]
* SEPTIN11 (105091650): septin-11 isoform X1 [K16939]
* SEPTIN6 (105093934): septin-6 isoform X1 [K16939]
* SEPTIN2 (105096188): septin-2 [K16942]
* ACTR2 (105088933): actin-related protein 2 isoform X1 [K17260]
* SHC2 (105093416): LOW QUALITY PROTEIN: SHC-transforming protein 2 [K17447]
* SHC3 (105086410): LOW QUALITY PROTEIN: SHC-transforming protein 3 [K17448]
* SHC4 (105104832): SHC-transforming protein 4 [K17449]
* ACTR3 (105089077): actin-related protein 3 [K18584]
* ACTR3B (105098690): actin-related protein 3B isoform X1 [K18584]
* ELMO2 (105087851): engulfment and cell motility protein 2 isoform X1 [K18985]
* ELMO3 (105088454): engulfment and cell motility protein 3 [K19241]
* DNM2 (105087624): dynamin-2 isoform X1 [K23484; EC 3.6.5.5]
* 105085346: neural Wiskott-Aldrich syndrome protein [K23612]
* 116151035: extensin-like [K23612]
* WASL (116154059): neural Wiskott-Aldrich syndrome protein isoform X1 [K23612]
* 116155497: uncharacterized protein LOC116155497 [K23612]

This pathway is Bacterial invasion of epithelial cells - Camelus dromedarius (Arabian camel).
KEGG pathway cdk05100
Class: Human Diseases > Infectious disease: bacterial
